Dopamine biosynthesis in Nothoprocta perdicaria

Class: Catecholamine biosynthesis. Proteins placed by automatic annotation (unreviewed entries).

Other members. Genes: TH (A0A8C6ZCE3)
